Pathway: Biotin metabolism - Helicobacter hepaticus
KEGG pathway hhe00780
Organism: Helicobacter hepaticus (Prokaryotes > Bacteria > Campylobacterota > Helicobacter)
Derived from the reference map by orthology, which does not show that the pathway is active here.
Class: Metabolism > Metabolism of cofactors and vitamins

[Pimeloyl-ACP biosynthesis, BioC-BioH pathway, malonyl-ACP => pimeloyl-ACP (module M00572, complete in this genome)]
1. Malonyl-[acyl-carrier protein] => Malonyl-[acp] methyl ester. S-Adenosyl-L-methionine + Malonyl-[acyl-carrier protein] <=> S-Adenosyl-L-homocysteine + Malonyl-[acp] methyl ester (R09543, EC 2.1.1.197). Catalysed by malonyl-CoA O-methyltransferase: bioC (HH_1207).
2. Malonyl-[acp] methyl ester => 3-Ketoglutaryl-[acp] methyl ester. Malonyl-[acp] methyl ester + Malonyl-[acyl-carrier protein] <=> 3-Ketoglutaryl-[acp] methyl ester + CO2 + Acyl-carrier protein (R10115, EC 2.3.1.179). Catalysed by 3-oxoacyl-[acyl-carrier-protein] synthase II: fabF (HH_0727).
3. 3-Ketoglutaryl-[acp] methyl ester => 3-Hydroxyglutaryl-[acp] methyl ester. 3-Ketoglutaryl-[acp] methyl ester + NADPH + H+ <=> 3-Hydroxyglutaryl-[acp] methyl ester + NADP+ (R10116, EC 1.1.1.100). Catalysed by 3-oxoacyl-[acyl-carrier protein] reductase: HH_0092, fabG (HH_0732).
4. 3-Hydroxyglutaryl-[acp] methyl ester => Enoylglutaryl-[acp] methyl ester. 3-Hydroxyglutaryl-[acp] methyl ester <=> Enoylglutaryl-[acp] methyl ester + H2O (R10117, EC 4.2.1.59). Catalysed by 3-hydroxyacyl-[acyl-carrier-protein] dehydratase: fabZ (HH_1181).
5. Enoylglutaryl-[acp] methyl ester => Glutaryl-[acp] methyl ester. Enoylglutaryl-[acp] methyl ester + NADPH + H+ <=> Glutaryl-[acp] methyl ester + NADP+ (R10118, EC 1.3.1.10). Catalysed by enoyl-[acyl-carrier protein] reductase I: HH_1313.
6. Glutaryl-[acp] methyl ester => 3-Ketopimeloyl-[acp] methyl ester. Glutaryl-[acp] methyl ester + Malonyl-[acyl-carrier protein] <=> 3-Ketopimeloyl-[acp] methyl ester + CO2 + Acyl-carrier protein (R10119, EC 2.3.1.179). Catalysed by 3-oxoacyl-[acyl-carrier-protein] synthase II: fabF.
7. 3-Ketopimeloyl-[acp] methyl ester => 3-Hydroxypimeloyl-[acp] methyl ester. 3-Ketopimeloyl-[acp] methyl ester + NADPH + H+ <=> 3-Hydroxypimeloyl-[acp] methyl ester + NADP+ (R10120, EC 1.1.1.100). Catalysed by 3-oxoacyl-[acyl-carrier protein] reductase: HH_0092, fabG.
8. 3-Hydroxypimeloyl-[acp] methyl ester => Enoylpimeloyl-[acp] methyl ester. 3-Hydroxypimeloyl-[acp] methyl ester <=> Enoylpimeloyl-[acp] methyl ester + H2O (R10121, EC 4.2.1.59). Catalysed by 3-hydroxyacyl-[acyl-carrier-protein] dehydratase: fabZ.
9. Enoylpimeloyl-[acp] methyl ester => Pimeloyl-[acyl-carrier protein] methyl ester. Enoylpimeloyl-[acp] methyl ester + NADPH + H+ <=> Pimeloyl-[acyl-carrier protein] methyl ester + NADP+ (R10122, EC 1.3.1.10). Catalysed by enoyl-[acyl-carrier protein] reductase I: HH_1313.
10. Pimeloyl-[acyl-carrier protein] methyl ester => Pimeloyl-[acyl-carrier protein]. Pimeloyl-[acyl-carrier protein] methyl ester + H2O <=> Pimeloyl-[acyl-carrier protein] + Methanol (R09725, EC 3.1.1.85). Catalysed by pimeloyl-[acyl-carrier protein] methyl ester esterase: HH_1208.

[Biotin biosynthesis, pimeloyl-ACP/CoA => biotin (module M00123, complete in this genome)]
1. Pimeloyl-[acyl-carrier protein] => 8-Amino-7-oxononanoate. Pimeloyl-[acyl-carrier protein] + L-Alanine <=> 8-Amino-7-oxononanoate + Acyl-carrier protein + CO2 (R10124, EC 2.3.1.47). Catalysed by 8-amino-7-oxononanoate synthase: bioF (HH_1209).
2. New starting compound: Pimeloyl-CoA => 8-Amino-7-oxononanoate. Pimeloyl-CoA + L-Alanine <=> 8-Amino-7-oxononanoate + CoA + CO2 (R03210, EC 2.3.1.47). Catalysed by 8-amino-7-oxononanoate synthase: bioF.
3. 8-Amino-7-oxononanoate => 7,8-Diaminononanoate. S-Adenosyl-L-methionine + 8-Amino-7-oxononanoate <=> S-Adenosyl-4-methylthio-2-oxobutanoate + 7,8-Diaminononanoate (R03231, EC 2.6.1.62). Catalysed by adenosylmethionine---8-amino-7-oxononanoate aminotransferase: bioA (HH_1210).
4. 7,8-Diaminononanoate => Dethiobiotin. ATP + 7,8-Diaminononanoate + CO2 <=> ADP + Orthophosphate + Dethiobiotin (R03182, EC 6.3.3.3). Catalysed by dethiobiotin synthetase: bioD (HH_1211).
5. Dethiobiotin => Biotin. Dethiobiotin + Sulfur donor + 2 S-Adenosyl-L-methionine + 2 e- + 2 H+ <=> Biotin + 2 L-Methionine + 2 5'-Deoxyadenosine (R01078, EC 2.8.1.6). Catalysed by biotin synthase: bioB (HH_1731).

[Further reactions]
  8-Amino-7-(carboxyamino)nonanoate => Dethiobiotin. 8-Amino-7-(carboxyamino)nonanoate + ATP <=> Dethiobiotin + ADP + Orthophosphate (R12934, EC 6.3.3.3). Catalysed by dethiobiotin synthetase: bioD.
  Biotin => Biotinyl-5'-AMP. ATP + Biotin <=> Diphosphate + Biotinyl-5'-AMP (R01074, EC 6.3.4.15). Catalysed by BirA family transcriptional regulator, biotin operon repressor / biotin---[acetyl-CoA-carboxylase] ligase: birA (HH_0421).
  Biotinyl-5'-AMP => Holo-[carboxylase]. Biotinyl-5'-AMP + Apo-[carboxylase] <=> AMP + Holo-[carboxylase] (R05145, EC 6.3.4.15). Catalysed by BirA family transcriptional regulator, biotin operon repressor / biotin---[acetyl-CoA-carboxylase] ligase: birA.

[Modules complete in this genome]
  Biotin biosynthesis, pimeloyl-ACP/CoA => biotin (M00123)
  Pimeloyl-ACP biosynthesis, BioC-BioH pathway, malonyl-ACP => pimeloyl-ACP (M00572)
